EMBL GEMs Robiginitomaculum antarcticum DSM 21748: Cysteine Metabolism
Organism: Robiginitomaculum antarcticum DSM 21748
12 reactions and 17 genes.
The model file names no subsystems; reactions are grouped by the subsystem or pathway that their identifiers have in BiGG, VMH, KEGG or MetaCyc, so a group may be only a fragment of its pathway.

1. Alanyl aminopeptidase (cys-gly) (AMPTASECG), EC 3.4.13.18
   Cys-Gly + H2O → L-Cysteine + Glycine  (cytosol)
   Genes: WP_017930171.1 or WP_017930351.1 or WP_017931939.1 or WP_017932678.1

2. Cysteine synthase  Thiosulfate (AHSERL4), EC 2.5.1.47, 2.5.1.49, 4.2.99.8
   O-Acetyl-L-serine + Reduced thioredoxin + Thiosulfate ⇌ Acetate + L-Cysteine + H+ + Sulfite + Oxidized thioredoxin  (cytosol)
   Genes: WP_026147962.1

3. Cysteine Desulfhydrase (CYSDS), EC 4.4.1.8
   L-Cysteine + H2O → Hydrogen sulfide + Ammonium + Pyruvate  (cytosol)
   Genes: WP_017930330.1

4. Cysteine synthase (CYSS), EC 2.5.1.65
   O-Acetyl-L-serine + Hydrogen sulfide → Acetate + L-Cysteine + H+  (cytosol)
   Genes: WP_017930332.1 or WP_026147962.1

5. Cysteine synthase (CYSS_2), EC 2.5.1.47, 2.5.1.65
   O-Acetyl-L-serine + Hydrogen sulfide → Acetate + L-Cysteine  (cytosol)
   Genes: WP_026147962.1

6. Sulfate adenyltransferase (SADT2), EC 2.7.7.4
   ATP + GTP + H2O + Sulfate → Adenosine 5'-phosphosulfate + GDP + Phosphate + Diphosphate  (cytosol)
   Genes: WP_017931334.1 or (WP_017932284.1 and WP_026147717.1)

7. Adenylyl-sulfate kinase (ADSK), EC 2.7.1.25
   Adenosine 5'-phosphosulfate + ATP → ADP + H+ + 3'-Phosphoadenylyl sulfate  (cytosol)

8. Phosphoadenylyl-sulfate reductase (thioredoxin) (PAPSR), EC 1.8.4.8
   3'-Phosphoadenylyl sulfate + Reduced thioredoxin → 2 H+ + Adenosine 3',5'-bisphosphate + Sulfite + Oxidized thioredoxin  (cytosol)
   Genes: WP_017930451.1 or WP_017932035.1

9. 3',5'-bisphosphate nucleotidase (BPNT), EC 3.1.3.7
   H2O + Adenosine 3',5'-bisphosphate → AMP + Phosphate  (cytosol)
   Genes: WP_017930745.1

10. Phosphoadenylyl-sulfate reductase (glutaredoxin) (PAPSR2), EC 1.8.4.8
   Glutaredoxin (reduced) + 3'-Phosphoadenylyl sulfate → Glutaredoxin (oxidized) + 2 H+ + Adenosine 3',5'-bisphosphate + Sulfite  (cytosol)
   Genes: WP_017930458.1 or WP_026148029.1

11. Serine O-acetyltransferase (SERAT), EC 2.3.1.30
   Acetyl-CoA + L-Serine ⇌ O-Acetyl-L-serine + CoA  (cytosol)
   Genes: WP_017930295.1 or WP_017930798.1

12. O-acetyl-L-serine sulfhydrylase (SLCYSS), EC 2.5.1.47
   O-Acetyl-L-serine + Thiosulfate → Acetate + S-Sulfo-L-cysteine  (cytosol)
   Genes: WP_026147962.1